Erythritol degradation in Shinella kummerowiae

Class: Carbohydrate metabolism. Proteins placed by automatic annotation (unreviewed entries).

Member: L-erythrulose-1-phosphate isomerase (EC 5.3.1.33). Genes: tpiA (GR138_11190, A0A6N8SBD2), GR138_18620 (A0A6N8SDR2)
  L-erythrulose 1-phosphate = D-erythrulose 4-phosphate [RHEA:49588]
